Galactose metabolism in Pyrococcus furiosus DSM 3638
Subsystem of KBase model GCF_000007305.1, a genome-scale metabolic model of Pyrococcus furiosus DSM 3638. It holds 3 reactions and 4 genes.
The model file names no subsystems; reactions are grouped by the subsystem or pathway that their identifiers have in BiGG, VMH, KEGG or MetaCyc, so a group may be only a fragment of its pathway.

reaction | equation | compartment | EC | gene rule | PMID
rxn00214_c0: UDPglucose 4-epimerase | UDP-glucose <-> UDP-galactose | cytosol | 5.1.3.2 | PF_RS09035 and PF_RS02065 | -
rxn00355_c0: UTP:alpha-D-galactose-1-phosphate uridylyltransferase | UTP + D-Galactose 1-phosphate <-> PPi + UDP-galactose | cytosol | 2.7.7.10 | galT [PF_RS02270] | -
rxn00808_c0: ATP:D-galactose 1-phosphotransferase | ATP + Galactose <-> ADP + H+ + D-Galactose 1-phosphate | cytosol | 2.7.1.6 | PF_RS02290 | -

Genes: PF_RS09035, PF_RS02065, galT, PF_RS02290